Ascorbate and aldarate metabolism - Aureliella helgolandensis
KEGG pathway ahel00053
Organism: Aureliella helgolandensis (Prokaryotes > Bacteria > Planctomycetota > Aureliella)
The steps and any description are KEGG's general ones. This genome's genes are matched to them by orthology.
Class: Metabolism > Carbohydrate metabolism

[UDP-GlcA/GalA biosynthesis, UDP-Glc => UDP-GlcA => UDP-GalA (module M00999, complete in this genome)]
1. UDP-glucose => UDP-glucuronate. UDP-glucose + H2O + 2 NAD+ <=> UDP-glucuronate + 2 NADH + 2 H+ (R00286, EC 1.1.1.22). Catalysed by UDPglucose 6-dehydrogenase: tuaD (Q31a_49370).
2. UDP-glucuronate <=> UDP-D-galacturonate (R01385, EC 5.1.3.6). Catalysed by UDP-glucuronate 4-epimerase: rffG_1 (Q31a_23920).

[Further reactions]
* L-Gulonate <=> L-Gulono-1,4-lactone. L-Gulono-1,4-lactone + H2O <=> L-Gulonate (R02933, EC 3.1.1.17). Catalysed by gluconolactonase: gnl_3 (Q31a_52440), gnl_1 (Q31a_26730), gnl_4 (Q31a_58580).
* L-Xylulose 5-phosphate => L-Ribulose 5-phosphate. L-Ribulose 5-phosphate <=> L-Xylulose 5-phosphate (R03244, EC 5.1.3.22). Catalysed by L-ribulose-5-phosphate 3-epimerase: ulaE (Q31a_07090), Q31a_03190, Q31a_22060.
* myo-Inositol => D-Glucuronate. myo-Inositol + Oxygen <=> D-Glucuronate + H2O (R01184, EC 1.13.99.1). Catalysed by inositol oxygenase: Q31a_63950.
* L-Galactose => L-Galactono-1,4-lactone. L-Galactose + NAD+ <=> L-Galactono-1,4-lactone + NADH + H+ (R07675, EC 1.1.1.122). Catalysed by D-threo-aldose 1-dehydrogenase: pld1 (Q31a_32070).
* D-Glucuronolactone <=> D-Glucarate. D-Glucuronolactone + NAD+ + 2 H2O <=> D-Glucarate + NADH + H+ (R02957, EC 1.2.1.3). Catalysed by aldehyde dehydrogenase (NAD+): puuC (Q31a_11380), feaB_2 (Q31a_31700).
* 2,5-Dioxopentanoate <=> 2-Oxoglutarate. 2,5-Dioxopentanoate + NADP+ + H2O <=> 2-Oxoglutarate + NADPH + H+ (R00264, EC 1.2.1.26, 1.2.1.3). Catalysed by aldehyde dehydrogenase (NAD+): puuC, feaB_2; 2,5-dioxopentanoate dehydrogenase: aldH (Q31a_22560).
* 2-Dehydro-3-deoxy-D-xylonate <=> 2,5-Dioxopentanoate. 2-Dehydro-3-deoxy-D-xylonate <=> 2,5-Dioxopentanoate + H2O (R09186, EC 4.2.1.141). Catalysed by 2-dehydro-3-deoxy-D-arabinonate dehydratase: Q31a_23800.

[Modules complete in this genome]
* UDP-GlcA/GalA biosynthesis, UDP-Glc => UDP-GlcA => UDP-GalA (M00999)
